L-rhamnose degradation in Flavobacterium alvei

Class: Carbohydrate degradation. Proteins placed by automatic annotation (unreviewed entries).

Sub-pathway: glycerone phosphate from L-rhamnose
Step 1 of 3: L-rhamnose isomerase (EC 5.3.1.14). Genes: rhaA (C3L50_14035, A0A2S5A5X2)
  L-rhamnopyranose = L-rhamnulose [RHEA:23160]
